Organism: Achromobacter animicus. Proteins placed by automatic annotation (unreviewed entries).

Other members. Genes: glgB_2 (LMG26690_00530, A0A6S6ZBU1)

Pathway: trehalose biosynthesis (glycan biosynthesis) in Achromobacter animicus.
